Pathway: DNA replication - Mucilaginibacter ginsenosidivorax
KEGG pathway mgk03030
Organism: Mucilaginibacter ginsenosidivorax (Prokaryotes > Bacteria > Bacteroidota > Mucilaginibacter)
The steps and any description are KEGG's general ones. This genome's genes are matched to them by orthology.
Class: Genetic Information Processing > Replication and repair

A complex network of interacting proteins and enzymes is required for DNA replication. Generally, DNA replication follows a multistep enzymatic pathway. At the DNA replication fork, a DNA helicase (DnaB or MCM complex) precedes the DNA synthetic machinery and unwinds the duplex parental DNA in cooperation with the SSB or RPA. On the leading strand, replication occurs continuously in a 5 to 3 direction, whereas on the lagging strand, DNA replication occurs discontinuously by synthesis and joining of short Okazaki fragments. In prokaryotes, the leading strand replication apparatus consists of a DNA polymerase (pol III core), a sliding clamp (beta), and a clamp loader (gamma delta complex). The DNA primase (DnaG) is needed to form RNA primers. Normally, during replication of the lagging-strand DNA template, an RNA primer is removed either by an RNase H or by the 5 to 3 exonuclease activity of DNA pol I, and the DNA ligase joins the Okazaki fragments. In eukaryotes, three DNA polymerases (alpha, delta, and epsilon) have been identified. DNA primase forms a permanent complex with DNA polymerase alpha. PCNA and RFC function as a clamp and a clamp loader. FEN 1 and RNase H1 remove the RNA from the Okazaki fragments and DNA ligase I joins the DNA.

## Genes
* ligA (FSB76_08175): NAD-dependent DNA ligase LigA [K01972; EC 6.5.1.2]
* dnaB (FSB76_29655): replicative DNA helicase [K02314; EC 5.6.2.3]
* FSB76_09380: DNA primase [K02316; EC 2.7.7.101]
* polA (FSB76_06460): DNA polymerase I [K02335; EC 2.7.7.7]
* dnaE (FSB76_20030): DNA polymerase III subunit alpha [K02337; EC 2.7.7.7]
* dnaN (FSB76_19590): DNA polymerase III subunit beta [K02338; EC 2.7.7.7]
* holA (FSB76_06110): DNA polymerase III subunit delta [K02340; EC 2.7.7.7]
* FSB76_13100: hypothetical protein [K02341; EC 2.7.7.7]
* FSB76_02790: DNA polymerase III subunit epsilon [K02342; EC 2.7.7.7]
* FSB76_03030: DNA polymerase III subunit epsilon [K02342; EC 2.7.7.7]
* FSB76_19480: DNA polymerase III subunit gamma\/tau [K02343; EC 2.7.7.7]
* rnhA (FSB76_27205): ribonuclease HI [K03469; EC 3.1.26.4]
* FSB76_15120: ribonuclease HII [K03470; EC 3.1.26.4]
